L-histidine biosynthesis in Nocardiopsis composta

Class: Amino-acid biosynthesis. Proteins placed by automatic annotation (unreviewed entries).

Sub-pathway: L-histidine from 5-phospho-alpha-D-ribose 1-diphosphate
Step 1 of 9: ATP phosphoribosyltransferase (EC 2.4.2.17). Genes: hisG (HDA36_003457, A0A7W8VES1)
  1-(5-phospho-beta-D-ribosyl)-ATP + diphosphate = 5-phospho-alpha-D-ribose 1-diphosphate + ATP [RHEA:18473]
Step 2 of 9: phosphoribosyl-ATP diphosphatase (EC 3.6.1.31). Genes: hisE (HDA36_003458, A0A7W8VEX4)
  1-(5-phospho-beta-D-ribosyl)-ATP + H2O = 1-(5-phospho-beta-D-ribosyl)-5'-AMP + diphosphate + H(+) [RHEA:22828]
Step 3 of 9: phosphoribosyl-AMP cyclohydrolase (EC 3.5.4.19); phosphoribosyl-ATP diphosphatase (EC 3.6.1.31). Genes: hisI (HDA36_005988, A0A7W8QTR8)
  1-(5-phospho-beta-D-ribosyl)-5'-AMP + H2O = 1-(5-phospho-beta-D-ribosyl)-5-[(5-phospho-beta-D-ribosylamino)methylideneamino]imidazole-4-carboxamide [RHEA:20049]
  1-(5-phospho-beta-D-ribosyl)-ATP + H2O = 1-(5-phospho-beta-D-ribosyl)-5'-AMP + diphosphate + H(+) [RHEA:22828]
Step 4 of 9: 1-(5-phosphoribosyl)-5-[(5-phosphoribosylamino)methylideneamino]imidazole-4-carboxamide isomerase (EC 5.3.1.16). Genes: hisA (HDA36_005981, A0A7W8VH44)
  1-(5-phospho-beta-D-ribosyl)-5-[(5-phospho-beta-D-ribosylamino)methylideneamino]imidazole-4-carboxamide = 5-[(5-phospho-1-deoxy-D-ribulos-1-ylimino)methylamino]-1-(5-phospho-beta-D-ribosyl)imidazole-4-carboxamide [RHEA:15469]
Step 5 of 9: imidazole glycerol-phosphate synthase (EC 4.3.2.10). Genes: hisF (HDA36_005982, A0A7W8VHA5)
  5-[(5-phospho-1-deoxy-D-ribulos-1-ylimino)methylamino]-1-(5-phospho-beta-D-ribosyl)imidazole-4-carboxamide + L-glutamine = D-erythro-1-(imidazol-4-yl)glycerol 3-phosphate + 5-amino-1-(5-phospho-beta-D-ribosyl)imidazole-4-carboxamide + L-glutamate + H(+) [RHEA:24793]
Step 5 of 9: imidazole glycerol-phosphate synthase (EC 4.3.2.10); glutaminase (EC 3.5.1.2). Genes: hisH (HDA36_005980, A0A7W8QSL2)
  5-[(5-phospho-1-deoxy-D-ribulos-1-ylimino)methylamino]-1-(5-phospho-beta-D-ribosyl)imidazole-4-carboxamide + L-glutamine = D-erythro-1-(imidazol-4-yl)glycerol 3-phosphate + 5-amino-1-(5-phospho-beta-D-ribosyl)imidazole-4-carboxamide + L-glutamate + H(+) [RHEA:24793]
  L-glutamine + H2O = L-glutamate + NH4(+) [RHEA:15889]
Step 6 of 9: imidazoleglycerol-phosphate dehydratase (EC 4.2.1.19). Genes: hisB (HDA36_005978, A0A7W8QSL7)
  D-erythro-1-(imidazol-4-yl)glycerol 3-phosphate = 3-(imidazol-4-yl)-2-oxopropyl phosphate + H2O [RHEA:11040]
Step 7 of 9: histidinol-phosphate transaminase (EC 2.6.1.9). Genes: hisC (HDA36_005977, A0A7W8QSP6)
  L-histidinol phosphate + 2-oxoglutarate = 3-(imidazol-4-yl)-2-oxopropyl phosphate + L-glutamate [RHEA:23744]
Step 8 of 9: histidinol-phosphatase (EC 3.1.3.15). Genes: HDA36_004919 (A0A7W8QS12)
  L-histidinol phosphate + H2O = L-histidinol + phosphate [RHEA:14465]
Step 9 of 9: histidinol dehydrogenase (EC 1.1.1.23). Genes: hisD (HDA36_005976, A0A7W8QTV5)
  L-histidinol + 2 NAD(+) + H2O = L-histidine + 2 NADH + 3 H(+) [RHEA:20641]

Not placed at a step:
Other members. Genes: HDA36_004086 (A0A7W8QP25), HDA36_004092 (A0A7W8QP30)
